Protein biosynthesis > aminoacyl-tRNA synthetase activities > valine-tRNA ligase
Phyllostachys edulis, MapMan bin assignment (PLAZA 5.0)

Identifier: 17.2.22
Parent bin: Protein biosynthesis > aminoacyl-tRNA synthetase activities

Genes assigned to this bin (3):
- PH02Gene26127
- PH02Gene26149
- PH02Gene31232
